FoF1-type ATP synthase in Yersinia enterocolitica sub enterocolitica 8081

Genome GCF_000009345.1 (Gammaproteobacteria); 8 of 12 orthologous groups present.

- AtpA, FoF1-type ATP synthase, alpha subunit (COG0056; EC 7.1.2.2): YE_RS21080 (WP_005161175.1, 513 aa)
  ATP + H2O + 4 H(+)(in) = ADP + phosphate + 5 H(+)(out)
- AtpD, FoF1-type ATP synthase, beta subunit (COG0055; EC 7.1.2.2): YE_RS21070 (WP_005161168.1, 460 aa)
  ATP + H2O + 4 H(+)(in) = ADP + phosphate + 5 H(+)(out)
- AtpG, FoF1-type ATP synthase, gamma subunit (COG0224; EC 7.1.2.2): YE_RS21075 (WP_011817476.1, 287 aa)
  ATP + H2O + 4 H(+)(in) = ADP + phosphate + 5 H(+)(out)
- AtpH, FoF1-type ATP synthase, delta subunit (COG0712; EC 7.1.2.2): YE_RS21085 (WP_005175171.1, 177 aa)
  ATP + H2O + 4 H(+)(in) = ADP + phosphate + 5 H(+)(out)
- AtpC, FoF1-type ATP synthase, epsilon subunit (COG0355; EC 7.1.2.2): YE_RS21065 (WP_005175169.1, 140 aa)
  ATP + H2O + 4 H(+)(in) = ADP + phosphate + 5 H(+)(out)
- AtpB, FoF1-type ATP synthase, membrane subunit a (COG0356; EC 7.1.2.2): YE_RS21100 (WP_005161179.1, 274 aa)
  ATP + H2O + 4 H(+)(in) = ADP + phosphate + 5 H(+)(out)
- AtpF, FoF1-type ATP synthase, membrane subunit b or b' (COG0711; EC 7.1.2.2): YE_RS21090 (WP_004393038.1, 156 aa)
  ATP + H2O + 4 H(+)(in) = ADP + phosphate + 5 H(+)(out)
- AtpI, FoF1-type ATP synthase accessory protein AtpI (COG3312; EC 7.1.2.2): YE_RS21105 (WP_005161181.1, 127 aa)
  ATP + H2O + 4 H(+)(in) = ADP + phosphate + 5 H(+)(out)
Not found in this genome: AtpE (COG0636), AtpZ (COG5336), Atp1 (COG5756), AtpR (COG5757)
